A KEGG organism pathway
Organism: Cotesia typhae (Eukaryotes > Animals > Insects > Hymenoptera)
Genes are placed on KEGG's reference pathway by orthology. The organism may not use every step.
Only part of this genome's gene assignments is listed here.

Interactions and regulation (reference wiring, genes placed by orthology)
- Ds binds Ft.
- Ft indirectly inhibits Dachs.
- Ft activates 141534687 [EX].
- Dachs inhibits Wts.
- Wts inhibits Yki by phosphorylation.
- 141534687 [EX] binds Mer.
- Mer binds Kibra.
- Mer activates 141531097 [SAV1].
- Kibra activates 141531097 [SAV1].
- Ed binds Ed.
- Ed binds 141524422 [ACTB_G1] group (141524422 [ACTB_G1], 141530979 [ACTB_G1], 141530980 [ACTB_G1], 141531031 [ACTB_G1], 141535430 [ACTB_G1]).
- 141524422 [ACTB_G1] group indirectly inhibits Wts.
- 141524622 [CSNK1E] activates Ft by phosphorylation.
- Lft activates Ft.
- L(2)gl inhibits Apkc.
- Apkc indirectly activates Rassf.
- 141526824 [RERE] binds Ft.
- App indirectly activates Dachs.
- Bsk indirectly inhibits Wts.
- The complex of Yki + Scalloped induces expression of Cyce, Myc, 141534687 [EX], Kibra, Crb, Dally, Wg and Vn.
- Crb binds Crb.
- Crb activates 141534687 [EX].
- Jub inhibits 141531097 [SAV1] and Wts.
- L(2)gl indirectly inhibits Yki.
- The complex of Hth + Yki induces expression of Myc.

Genes
- Dally (141536550): dally [K02306]
- Wg (141538365): wingless-type MMTV integration site family, member 1 [K03209]
- Pp2a-29b (141536211): serine/threonine-protein phosphatase 2A regulatory subunit A [K03456]
- Tws (141533096): serine/threonine-protein phosphatase 2A regulatory subunit B [K04354]
- Myc (141526990): Myc proto-oncogene protein [K04377]
- Mts (141527260): (RefSeq) protein phosphatase 2 catalytic subunit mts [K04382; EC 3.1.3.16]
- Bsk (141525328): (RefSeq) mitogen-activated protein kinase dJNK [K04440; EC 2.7.11.24]
- Mad (141530267): mothers against decapentaplegic homolog 1 [K04676]
- 141526824: arginine-glutamic acid dipeptide repeats protein [K05628]
- 141524422: actin-5C [K05692]
- 141530979: actin, clone 205 [K05692]
- 141530980: actin, muscle [K05692]
- 141531031: actin, muscle-like [K05692]
- 141535430: actin, clone 403 [K05692]
- Apkc (141536938): (RefSeq) protein kinase C iota type isoform X1 [K06069; EC 2.7.11.13]
- Par-6 (141537958): partitioning defective protein 6 [K06093]
- L(2)gl (141524268): (RefSeq) LLGL domain-containing protein l(2)gl isoform X1 [K06094]
- Cyce (141528822): G1/S-specific cyclin-E1 [K06626]
- 14-3-3epsilon (141534477): (RefSeq) tyrosine 3-monooxygenase\/tryptophan 5-monooxygenase activation protein epsilon isoform X1 [K06630]
- Mats (141530481): MOB kinase activator 1 [K06685]
- Wts (141530974): (RefSeq) serine/threonine-protein kinase warts [K08791; EC 2.7.11.1]
- 141524622: casein kinase I isoform X1 [K08960; EC 2.7.11.1]
- Scalloped (141532438): transcriptional enhancer factor [K09448]
- Rassf (141530089): Ras association domain-containing protein 2/4 [K09851]
- 141531521: disks large protein 1 [K12076]
- Scrib (141530166): protein scribble [K16175]
- 14-3-3zeta (141525467): (RefSeq) tyrosine 3-monooxygenase\/tryptophan 5-monooxygenase activation protein zeta [K16197]
- Ds (141536735): protocadherin-16/23 [K16507]
- Ft (141528610): protocadherin Fat 4 [K16669]
- Hth (141531179): homeobox protein homothorax [K16672]
- Lft (141526039): LIX1-like protein [K16673]
- App (141530343): (RefSeq) palmitoyltransferase app isoform X1 [K16675; EC 2.3.1.225]
- Zyx (141526740): lipoma-prefererred partner [K16676]
- Dachs (141534673): dachs [K16677]
- Ed (141529365): echinoid [K16680]
- Crb (141527027): protein crumbs [K16681]
- Jub (141534678): LIM domain-containing protein [K16682]
- 141534687: protein expanded [K16683]
- Mer (141532308): merlin [K16684]
- Kibra (141535356): protein KIBRA [K16685]
- 141531097: scaffold protein salvador [K16686]
- Yki (141530496): transcriptional coactivator YAP1 [K16687]
- Vn (141531116): protein vein [K16690]
- Dlg5 (141535701): discs large protein 5 [K24050]

Name of this pathway: Hippo signaling pathway - fly - Cotesia typhae
KEGG pathway ctyp04391
Class: Environmental Information Processing > Signal transduction
